Pathway: Carbon fixation in photosynthetic organisms - Ephemeroptericola cinctiostellae
KEGG pathway hyf00710
Organism: Ephemeroptericola cinctiostellae (Prokaryotes > Bacteria > Betaproteobacteria > Ephemeroptericola)
The steps and any description are KEGG's general ones. This genome's genes are matched to them by orthology.
Class: Metabolism > Energy metabolism

[CAM (Crassulacean acid metabolism), dark (module M00168, complete in this genome)]
1. Phosphoenolpyruvate + CO2 => Oxaloacetate. Orthophosphate + Oxaloacetate <=> H2O + Phosphoenolpyruvate + CO2 (R00345, EC 4.1.1.31). Catalysed by phosphoenolpyruvate carboxylase: ppc (DTO96_101549).
2. Oxaloacetate => (S)-Malate. (S)-Malate + NAD+ <=> Oxaloacetate + NADH + H+ (R00342, EC 1.1.1.37). Catalysed by malate dehydrogenase: mdh_2 (DTO96_101177).

[Reductive pentose phosphate cycle (Calvin cycle) (module M00165, partly present)]
1. CO2 + D-Ribulose 1,5-bisphosphate => 3-Phospho-D-glycerate. Reaction R00024. No gene is listed for this step.
2. 3-Phospho-D-glycerate => 3-Phospho-D-glyceroyl phosphate. ATP + 3-Phospho-D-glycerate <=> ADP + 3-Phospho-D-glyceroyl phosphate (R01512, EC 2.7.2.3). Catalysed by phosphoglycerate kinase: pgk (DTO96_102258).
3. 3-Phospho-D-glyceroyl phosphate => D-Glyceraldehyde 3-phosphate. D-Glyceraldehyde 3-phosphate + Orthophosphate + NAD+ <=> 3-Phospho-D-glyceroyl phosphate + NADH + H+ (R01061, EC 1.2.1.12). Catalysed by glyceraldehyde 3-phosphate dehydrogenase (phosphorylating): epd (DTO96_102353).
4. D-Glyceraldehyde 3-phosphate <=> Glycerone phosphate (R01015, EC 5.3.1.1). Catalysed by triosephosphate isomerase (TIM): tpiA (DTO96_100069).
5. D-Glyceraldehyde 3-phosphate + Glycerone phosphate => D-Fructose 1,6-bisphosphate. D-Fructose 1,6-bisphosphate <=> Glycerone phosphate + D-Glyceraldehyde 3-phosphate (R01068, EC 4.1.2.13). Catalysed by fructose-bisphosphate aldolase, class II: fbaA (DTO96_102257).
6. D-Fructose 1,6-bisphosphate => D-Fructose 6-phosphate. D-Fructose 1,6-bisphosphate + H2O <=> D-Fructose 6-phosphate + Orthophosphate (R00762, EC 3.1.3.11). Catalysed by fructose-1,6-bisphosphatase I: fbp (DTO96_102044).
7. D-Fructose 6-phosphate + D-Glyceraldehyde 3-phosphate <=> D-Erythrose 4-phosphate + D-Xylulose 5-phosphate (R01067, EC 2.2.1.1). Catalysed by transketolase: tktA (DTO96_102354).
8. D-Erythrose 4-phosphate + Glycerone phosphate => Sedoheptulose 1,7-bisphosphate. Sedoheptulose 1,7-bisphosphate <=> Glycerone phosphate + D-Erythrose 4-phosphate (R01829, EC 4.1.2.13). Catalysed by fructose-bisphosphate aldolase, class II: fbaA.
9. From the product of step 7: D-Erythrose 4-phosphate + D-Fructose 6-phosphate => Sedoheptulose 7-phosphate + D-Glyceraldehyde 3-phosphate. Sedoheptulose 7-phosphate + D-Glyceraldehyde 3-phosphate <=> D-Erythrose 4-phosphate + D-Fructose 6-phosphate (R08575, EC 2.2.1.2). Catalysed by transaldolase: tal (DTO96_101247).
10. From the product of step 8: Sedoheptulose 1,7-bisphosphate => Sedoheptulose 7-phosphate. Reaction R01845. No gene is listed for this step.
11. Sedoheptulose 7-phosphate + D-Glyceraldehyde 3-phosphate <=> D-Ribose 5-phosphate + D-Xylulose 5-phosphate (R01641, EC 2.2.1.1). Catalysed by transketolase: tktA.
12. D-Ribose 5-phosphate <=> D-Ribulose 5-phosphate (R01056, EC 5.3.1.6). Catalysed by ribose 5-phosphate isomerase A: rpiA (DTO96_100842).
13. From the product of step 11: D-Xylulose 5-phosphate => D-Ribulose 5-phosphate. D-Ribulose 5-phosphate <=> D-Xylulose 5-phosphate (R01529, EC 5.1.3.1). Catalysed by ribulose-phosphate 3-epimerase: rpe (DTO96_101500).
14. D-Ribulose 5-phosphate => D-Ribulose 1,5-bisphosphate. Reaction R01523. No gene is listed for this step.

[Further reactions]
* (S)-Malate <=> Pyruvate + CO2. (S)-Malate + NADP+ <=> Pyruvate + CO2 + NADPH + H+ (R00216, EC 1.1.1.40). Catalysed by malate dehydrogenase (oxaloacetate-decarboxylating)(NADP+): maeB (DTO96_100182).

[Modules complete in this genome]
* CAM (Crassulacean acid metabolism), dark (M00168)
